Organism: Alteromonas naphthalenivorans. Proteins placed by automatic annotation (unreviewed entries).

Member: chorismate lyase (EC 4.1.3.40). Genes: ubiC (ambt_18645, F5Z5Y9)
  chorismate = 4-hydroxybenzoate + pyruvate [RHEA:16505]
Member: 4-hydroxybenzoate polyprenyltransferase (EC 2.5.1.39). Genes: ubiA (ambt_18640, F5Z5Y8)
  all-trans-octaprenyl diphosphate + 4-hydroxybenzoate = 4-hydroxy-3-(all-trans-octaprenyl)benzoate + diphosphate [RHEA:27782]
Member: 2-methoxy-6-polyprenyl-1,4-benzoquinol methylase (EC 2.1.1.201); demethylmenaquinone methyltransferase (EC 2.1.1.163). Genes: ubiE (ambt_19255, F5ZFQ3)
  a 2-methoxy-6-(all-trans-polyprenyl)benzene-1,4-diol + S-adenosyl-L-methionine = a 5-methoxy-2-methyl-3-(all-trans-polyprenyl)benzene-1,4-diol + S-adenosyl-L-homocysteine + H(+) [RHEA:28286]
  a 2-demethylmenaquinol + S-adenosyl-L-methionine = a menaquinol + S-adenosyl-L-homocysteine + H(+) [RHEA:42640]
Member: 4-hydroxy-3-polyprenylbenzoate decarboxylase (EC 4.1.1.98). Genes: ubiD (ambt_19170, F5ZFN6)
  a 4-hydroxy-3-(all-trans-polyprenyl)benzoate + H(+) = a 2-(all-trans-polyprenyl)phenol + CO2 [RHEA:41680]
Member: 3-demethylubiquinol 3-O-methyltransferase (EC 2.1.1.64); 2-polyprenyl-6-hydroxyphenol methylase (EC 2.1.1.222). Genes: ubiG (ambt_19810, F5Z6E0), ubiG (ambt_08535, F5Z842)
  a 3-demethylubiquinol + S-adenosyl-L-methionine = a ubiquinol + S-adenosyl-L-homocysteine + H(+) [RHEA:44380]
  a 3-(all-trans-polyprenyl)benzene-1,2-diol + S-adenosyl-L-methionine = a 2-methoxy-6-(all-trans-polyprenyl)phenol + S-adenosyl-L-homocysteine + H(+) [RHEA:31411]
Other members. Genes: ubiK (ambt_18635, F5Z5Y7), ambt_02425 (F5Z9N4), ambt_02430 (F5Z9N5), ambt_11395 (F5ZD38), ubiB (ambt_19245, F5ZFQ1), ubiJ (ambt_19250, F5ZFQ2)

Pathway: ubiquinone biosynthesis (cofactor biosynthesis) in Alteromonas naphthalenivorans.
